A KEGG organism pathway
Organism: Chitinophaga pendula (Prokaryotes > Bacteria > Bacteroidota > Chitinophaga)
Projected from a reference pathway through KEGG orthologs, so not all of it need apply to this organism.
Only part of this genome's gene assignments is listed here.

Reaction sequence 1 (genes listed for only part of it)
1) UDP-N-acetyl-alpha-D-glucosamine => UDP-3-O-(3-hydroxytetradecanoyl)-N-acetylglucosamine. (3R)-3-Hydroxytetradecanoyl-[acyl-carrier protein] + UDP-N-acetyl-alpha-D-glucosamine <=> Acyl-carrier protein + UDP-3-O-(3-hydroxytetradecanoyl)-N-acetylglucosamine (R04567, EC 2.3.1.129). Catalysed by UDP-N-acetylglucosamine acyltransferase: lpxA (KTO58_20935).
2) UDP-3-O-(3-hydroxytetradecanoyl)-N-acetylglucosamine => UDP-3-O-(3-hydroxytetradecanoyl)-D-glucosamine. UDP-3-O-(3-hydroxytetradecanoyl)-N-acetylglucosamine + H2O <=> UDP-3-O-(3-hydroxytetradecanoyl)-D-glucosamine + Acetate (R04587, EC 3.5.1.108). Catalysed by UDP-3-O-[3-hydroxymyristoyl] N-acetylglucosamine deacetylase / 3-hydroxyacyl-[acyl-carrier-protein] dehydratase: KTO58_20930.
3) UDP-3-O-(3-hydroxytetradecanoyl)-D-glucosamine => UDP-2,3-bis(3-hydroxytetradecanoyl)glucosamine. UDP-3-O-(3-hydroxytetradecanoyl)-D-glucosamine + (3R)-3-Hydroxytetradecanoyl-[acyl-carrier protein] <=> UDP-2,3-bis(3-hydroxytetradecanoyl)glucosamine + Acyl-carrier protein (R04550, EC 2.3.1.191). Catalysed by UDP-3-O-[3-hydroxymyristoyl] glucosamine N-acyltransferase: lpxD (KTO58_20925), KTO58_24220.
4) UDP-2,3-bis(3-hydroxytetradecanoyl)glucosamine => Lipid X. UDP-2,3-bis(3-hydroxytetradecanoyl)glucosamine + H2O <=> UMP + Lipid X (R04549, EC 3.6.1.54). Catalysed by UDP-2,3-diacylglucosamine hydrolase: KTO58_25520.
5) UDP-2,3-bis(3-hydroxytetradecanoyl)glucosamine + Lipid X => Lipid A disaccharide. UDP-2,3-bis(3-hydroxytetradecanoyl)glucosamine + Lipid X <=> UDP + Lipid A disaccharide (R04606, EC 2.4.1.182). Catalysed by lipid-A-disaccharide synthase: lpxB (KTO58_28430).
6) Lipid A disaccharide => 2,3,2'3'-Tetrakis(3-hydroxytetradecanoyl)-D-glucosaminyl-1,6-beta-D-glucosamine 1,4'-bisphosphate. ATP + Lipid A disaccharide <=> ADP + 2,3,2'3'-Tetrakis(3-hydroxytetradecanoyl)-D-glucosaminyl-1,6-beta-D-glucosamine 1,4'-bisphosphate (R04657, EC 2.7.1.130). Catalysed by tetraacyldisaccharide 4'-kinase: lpxK (KTO58_08360).
7) 2,3,2'3'-Tetrakis(3-hydroxytetradecanoyl)-D-glucosaminyl-1,6-beta-D-glucosamine 1,4'-bisphosphate => 3-Deoxy-D-manno-octulosonyl-lipid IV(A). 2,3,2'3'-Tetrakis(3-hydroxytetradecanoyl)-D-glucosaminyl-1,6-beta-D-glucosamine 1,4'-bisphosphate + CMP-3-deoxy-D-manno-octulosonate <=> 3-Deoxy-D-manno-octulosonyl-lipid IV(A) + CMP (R04658, EC 2.4.99.12). Catalysed by 3-deoxy-D-manno-octulosonic-acid transferase: KTO58_19470.
8) 3-Deoxy-D-manno-octulosonyl-lipid IV(A) => KDO2-lipid IVA. 3-Deoxy-D-manno-octulosonyl-lipid IV(A) + CMP-3-deoxy-D-manno-octulosonate <=> KDO2-lipid IVA + CMP (R05074, EC 2.4.99.13). Catalysed by 3-deoxy-D-manno-octulosonic-acid transferase: KTO58_19470.
9) KDO2-lipid IVA => Lauroyl-KDO2-lipid IV(A). Reaction R05146.
10) Lauroyl-KDO2-lipid IV(A) => KDO2-lipid A. Reaction R05075.

Further reactions
3-Deoxy-D-manno-octulosonyl-lipid IV(A) + CMP-3-deoxy-D-manno-octulosonate <=> Di[3-deoxy-D-manno-octulosonyl]-lipid IV(A) + CMP (R06285, EC 2.4.99.13). Catalysed by 3-deoxy-D-manno-octulosonic-acid transferase: KTO58_19470.

The pathway described above: Lipopolysaccharide biosynthesis - Chitinophaga pendula
KEGG pathway chf00540
Class: Metabolism > Glycan biosynthesis and metabolism
